UDP-α-D-xylose biosynthesis

Organism: Brassica oleracea var. oleracea
Source: Boleracea_oleraceaCyc enzyme list, placed on PMN pathways by enzyme name (computationally predicted pathway/genome database)

Identifier: PWY-4821
Synonyms: UDP-xylose biosynthesis; UDP-D-xylose biosynthesis
Pathway class: UDP-sugar Biosynthesis
Part of: UDP-sugars interconversion
Sub-pathways: UDP-α-D-glucuronate biosynthesis (from UDP-glucose)
Linked pathways: UDP-α-D-glucose -> UDP-α-D-glucose biosynthesis I
Evidence in the reference record: computational

Summary (from the reference record of this pathway):
General Information: UDP-xylose (UDP-Xyl) is a nucleotide sugar involved in the synthesis of diverse plant cell wall hemicellulose (xyloglucan, xylan) and minor plant metabolites. Moreover, UDP-Xyl is required for the synthesis of glycoproteins, animal proteoglycans and fungal polysaccharides (for review see [PMID 12481102]). This Pathway in Plants: In plants, the biosynthesis of UDP-Xyl occurs both in the cytosol and in membrane-bound compartments. The major biosynthesis route occurs through the conversion of UDP-glucose (UDP-Glc). This conversion involves two enzymatic steps: the oxidation of UDP-Glc to UDP-glucuronate (UDP-GlcA) by a UDP-Glc dehydrogenase and the subsequent decarboxylation to UDP-Xyl by a UDP-GlcA decarboxylase. Regulation of these enzymes is important in understanding the partitioning of carbon into hemicellulose away from starch, sucrose and cellulose, which are irreversible processes. Biochemical evidence suggests that the timing of expression of UDP-Glc dehydrogenase and to some extent that of UDP-GlcA decarboxylase may control the flux of carbon into hemicellulose in vascular differentiating tissues. Key Notes on the Enzymes: In plants, two different types of UDP-Glc dehydrogenases have been identified so far: the first type, exemplified by the UDP-Glc dehydrogenase isolated from soybean nodules [PMID 8938413], has a unique catalytic activity towards UDP-Glc (EC 1.1.1.22); the second type exemplified by the mammalian-like tobacco dehydrogenase [PMID 15821883] has dual dehydrogenase activities towards UDP-Glc (EC 1.1.1.22) and ethanol (EC 1.1.1.1). Similarly, biochemical analysis of UDP-glucuronate decarboxylases suggests that this enzyme may come in different forms [PMID 15821883].

Reaction steps:
[UDP-α-D-glucuronate biosynthesis (from UDP-glucose)]
1. UDP-α-D-glucose + H2O + 2 NAD+ => UDP-α-D-glucuronate + 2 NADH + 3 H+ (EC 1.1.1.22; UGD-RXN)
   enzyme: UDP-glucose 6-dehydrogenase, encoded by Bo4g137790, Bo3g010310, Bo9g164090, Bo7g087470, Bo00667s060, Bo5g042750, Bo2g012590
2. UDP-α-D-glucuronate + H+ => UDP-α-D-xylose + CO2 (EC 4.1.1.35; UDP-GLUCURONATE-DECARBOXYLASE-RXN)
   enzyme: UDP-xylose synthase, encoded by Bo6g079640, Bo8g010980, Bo2g026850, Bo00576s100, Bo3g018260, Bo5g008830, Bo8g082900, Bo4g069180, Bo00576s110, Bo4g002410, Bo1g068550, Bo4g164880, Bo4g166760, Bo8g112600, Bo2g161060, Bo4g098490, Bo8g098170, Bo4g069200, Bo8g098150, Bo12272s010, Bo4g199740, Bo5g009730, Bo3g039730

Genes (30): Bo4g137790, Bo3g010310, Bo9g164090, Bo7g087470, Bo00667s060, Bo5g042750, Bo2g012590, Bo6g079640, Bo8g010980, Bo2g026850, Bo00576s100, Bo3g018260, Bo5g008830, Bo8g082900, Bo4g069180, Bo00576s110, Bo4g002410, Bo1g068550, Bo4g164880, Bo4g166760, Bo8g112600, Bo2g161060, Bo4g098490, Bo8g098170, Bo4g069200, Bo8g098150, Bo12272s010, Bo4g199740, Bo5g009730, Bo3g039730
